Organism: Aquilegia coerulea
Source: AcoeruleaCyc enzyme list, placed on PMN pathways by enzyme name (computationally predicted pathway/genome database)

Reaction steps:
1. S-adenosyl-L-methionine + an L-histidine-[translation elongation factor 2] => a 2-[(3S)-3-amino-3-carboxypropyl]-L-histidine-[translation elongation factor 2] + S-methyl-5'-thioadenosine + H+ (EC 2.5.1.108)
   enzyme: 2-(3-amino-3-carboxypropyl)histidine synthase, encoded by Aqcoe1G430400, Aqcoe5G110200, Aqcoe5G425800
2. 4 S-adenosyl-L-methionine + a 2-[(3S)-3-amino-3-carboxypropyl]-L-histidine-[translation elongation factor 2] => a diphthine methyl ester-[translation elongation factor 2] + 4 S-adenosyl-L-homocysteine + 3 H+ (EC 2.1.1.314)
   enzyme: diphthine synthase, encoded by Aqcoe5G207500, Aqcoe6G052900
3. a diphthine methyl ester-[translation elongation factor 2] + H2O => a diphthine-[translation elongation factor 2] + methanol + H+ (EC 3.1.1.97)
   enzyme: methylated diphthine methylhydrolase, encoded by Aqcoe3G280500
4. a diphthine-[translation elongation factor 2] + ammonium + ATP => H+ + a diphthamide-[translation elongation factor 2] + AMP + diphosphate (EC 6.3.1.14)
   no enzyme is linked to this step in the database

Genes (6): Aqcoe1G430400, Aqcoe5G110200, Aqcoe5G425800, Aqcoe5G207500, Aqcoe6G052900, Aqcoe3G280500

This is the pathway diphthamide biosynthesis II (eukaryotes)

Identifier: PWY-7546
Pathway class: Diphthamide Biosynthesis
Evidence in the reference record: computational
